# ABC transporters - Pseudomonas silvicola
KEGG pathway psiv02010
Organism: Pseudomonas silvicola (Prokaryotes > Bacteria > other Gammaproteobacteria > Pseudomonas)
Projected from a reference pathway through KEGG orthologs, so not all of it need apply to this organism.
Only part of this genome's gene assignments is listed here.
Class: Environmental Information Processing > Membrane transport

[Interactions and regulation (reference wiring, genes placed by orthology)]
* Sulfate/Thiosulfate is linked to cysT (relation type not given).
* Orthophosphate is linked to pstA (relation type not given).
* Taurine is linked to the complex of tauB + tauA (relation type not given).
* Alkanesulfonate is linked to LZ023_22535 [ssuA] (relation type not given).
* L-Cystine is linked to the complex of yecC + tcyL + tcyJ (relation type not given).
* Lipoprotein is linked to LZ023_15990 [lolC_E_F] (relation type not given).
* Putrescine is linked to LZ023_05630 [potH] (relation type not given).
* L-Arginine/L-Ornithine is linked to the complex of LZ023_31355 [aotP] + LZ023_31370 [aotQ] + LZ023_31365 [aotM] (relation type not given).
* Lipopolysaccharide is linked to the complex of lptB + lptG + lptF (relation type not given).
* Heme is linked to the complex of ccmA + ccmB (relation type not given).
* Betaine/Choline/L-Proline is linked to LZ023_31790 [proX] (relation type not given).
* Betaine/Choline/L-Proline is linked to LZ023_09140 [opuC] (relation type not given).
* L-Lysine/L-Arginine/L-Ornithine is linked to the complex of LZ023_02510 [putative lysine/arginine/ornithine/histidine/octopine transport system permease protein] + LZ023_02515 [putative lysine/arginine/ornithine/histidine/octopine transport system permease protein] (relation type not given).
* L-Valine/L-Leucine/L-Isoleucine is linked to the complex of LZ023_22575 [livM] + LZ023_17645 [livK] (relation type not given).
* D-Methionine is linked to the complex of LZ023_05385 [metN] + LZ023_05390 [metQ] (relation type not given).
* Urea is linked to the complex of urtD + urtC + urtB + urtA (relation type not given).
* Dipeptide/Heme/5-Aminolevulinate is linked to the complex of LZ023_09195 [dppF] + LZ023_09225 [dppA]/LZ023_09235 [dppA] (relation type not given).
* Coelichelin/Fe-enterobactin is linked to the complex of fepB + fepD + fepG (relation type not given).
* D-Glucose/D-Mannose is linked to LZ023_33425 [gtsA] (relation type not given).
* Zinc cation is linked to the complex of znuC + znuB (relation type not given).
* L-Arabinose is linked to the complex of araG + araH (relation type not given).
* D-Xylose is linked to xylF (relation type not given).

[Genes]
* LZ023_22575: ABC transporter ATP-binding protein [K01998]
* LZ023_17645: transporter substrate-binding domain-containing protein [K01999]
* LZ023_31790: glycine betaine ABC transporter substrate-binding protein [K02002]
* pstA (LZ023_04975): phosphate transport system permease protein [K02038]
* pstA (LZ023_28395): phosphate transport system permease protein [K02038]
* cysT (LZ023_03395): sulfate/thiosulfate transport system permease protein [K02046]
* LZ023_05385: ATP-binding cassette domain-containing protein [K02071]
* LZ023_05390: MetQ/NlpA family ABC transporter substrate-binding protein [K02073]
* ccmA (LZ023_13390): heme exporter protein A [K02193; EC 7.6.2.5]
* ccmB (LZ023_13395): heme exporter protein B [K02194]
* ccmD (LZ023_13405): heme exporter protein D [K02196]
* tcyJ (LZ023_05425): L-cystine transport system substrate-binding protein [K02424]
* LZ023_09140: glycine betaine ABC transporter substrate-binding protein [K05845]
* rbsD (LZ023_14360): D-ribose pyranase [K06726; EC 5.4.99.62]
* lptB (LZ023_09415): lipopolysaccharide export system ATP-binding protein [K06861; EC 7.5.2.5]
* lptF (LZ023_33595): lipopolysaccharide export system permease protein [K07091]
* LZ023_15990: lipoprotein-releasing ABC transporter permease subunit [K09808]
* ftsX (LZ023_06205): cell division transport system permease protein [K09811]
* znuB (LZ023_03840): zinc transport system permease protein [K09816]
* znuC (LZ023_03835): zinc transport system ATP-binding protein [K09817; EC 7.2.2.20]
* tcyL (LZ023_05420): L-cystine transport system permease protein [K10009]
* yecC (LZ023_05415): L-cystine transport system ATP-binding protein [K10010; EC 7.4.2.1]
* LZ023_31365: ABC transporter permease [K10023]
* LZ023_31370: ABC transporter permease [K10024]
* LZ023_31355: ATP-binding cassette domain-containing protein [K10025; EC 7.4.2.1]
* araH (LZ023_25355): L-arabinose transport system permease protein [K10538]
* araG (LZ023_25360): L-arabinose transport system ATP-binding protein [K10539; EC 7.5.2.12]
* xylF (LZ023_18830): D-xylose transport system substrate-binding protein [K10543]
* tauB (LZ023_05485): taurine transport system ATP-binding protein [K10831; EC 7.6.2.7]
* LZ023_28935: type I secretion system permease/ATPase [K11004]
* LZ023_05630: ABC transporter permease subunit [K11075]
* lptG (LZ023_33590): lipopolysaccharide export system permease protein [K11720]
* urtA (LZ023_01120): urea transport system substrate-binding protein [K11959]
* urtB (LZ023_01125): urea transport system permease protein [K11960]
* urtC (LZ023_01130): urea transport system permease protein [K11961]
* urtD (LZ023_01135): urea transport system ATP-binding protein [K11962]
* LZ023_09225: ABC transporter substrate-binding protein [K12368]
* LZ023_09235: ABC transporter substrate-binding protein [K12368]
* LZ023_09195: ABC transporter ATP-binding protein [K12372]
* LZ023_18925: type I secretion system permease/ATPase [K12541]
* yejB (LZ023_27515): microcin C ABC transporter permease YejB [K13894]
* tauA (LZ023_05490): taurine transport system substrate-binding protein [K15551]
* tauA (LZ023_22830): taurine transport system substrate-binding protein [K15551]
* LZ023_22535: ABC transporter substrate-binding protein [K15553]
* LZ023_33425: ABC transporter substrate-binding protein [K17315]
* LZ023_32030: ABC transporter ATP-binding protein/permease [K18893]
* LZ023_02510: ABC transporter permease subunit [K23056]
* LZ023_02515: ABC transporter permease [K23057]
* LZ023_03400: sulfate ABC transporter substrate-binding protein [K23163]
* fepB (LZ023_25230): ferric enterobactin transport system substrate-binding protein [K23185]
* fepD (LZ023_25240): iron-siderophore transport system permease protein [K23186]
* fepG (LZ023_25245): iron-siderophore transport system permease protein [K23187]
